Anther and pollen development

Organism: Pistacia vera
Source: Plant Reactome R-PVE-8986768; GO: anther development (GO:0048653)

Inferred computationally, by protein orthology, from the curated rice pathway; names of forms and residue numbers follow that pathway's proteins.

Parent pathway: Reproductive structure development

Steps (the source gives no order):

Step 1: Localization of CP1
Outputs: Homologues of CP1
Location: extracellular region
Where:
  Homologues of CP1 = any of LOC116125630, LOC116117399

Step 2: Localization of DEX1
Outputs: LOC116134571
Location: endoplasmic reticulum membrane

Step 3: Localization of DPW
Outputs: LOC116132722
Location: plastid

Members (4): LOC116117399, LOC116125630, LOC116132722, LOC116134571